Organism: Triticum aestivum
Source: MapMan bin assignment (PLAZA 5.0)

Genes assigned to this bin (3):
- LOC123054255 (uncharacterized protein At3g06530)
- LOC123046413 (uncharacterized protein At3g06530)
- LOC123190147 (uncharacterized protein At3g06530)

MapMan bin: Protein biosynthesis > ribosome biogenesis > small ribosomal subunit (SSU) > SSU processome > pre-40S ribosomal subunit nuclear assembly > UtpA module > assembly factor (UTP10)
Identifier: 17.1.3.2.1.2.2
Parent bin: Protein biosynthesis > ribosome biogenesis > small ribosomal subunit (SSU) > SSU processome > pre-40S ribosomal subunit nuclear assembly > UtpA module
